Organism: Saccharomonospora marina XMU15. Proteins placed by automatic annotation (unreviewed entries).

Member: diacylglycerol O-acyltransferase (EC 2.3.1.20). Genes: SacmaDRAFT_3659 (H5WZT5), SacmaDRAFT_2615 (H5X0R1), SacmaDRAFT_3793 (H5X1T5), SacmaDRAFT_4293 (H5X7Y0), SacmaDRAFT_4359 (H5X8X0)
  an acyl-CoA + a 1,2-diacyl-sn-glycerol = a triacyl-sn-glycerol + CoA [RHEA:10868]

Pathway: triacylglycerol biosynthesis (glycerolipid metabolism) in Saccharomonospora marina XMU15.
